L-threonine biosynthesis in Zemynaea arenosa

Class: Amino-acid biosynthesis. Proteins placed by automatic annotation (unreviewed entries).

Sub-pathway: L-threonine from L-aspartate
Step 1 of 5: aspartate kinase (EC 2.7.2.4). Genes: E4L96_11095 (A0A4Y9SFI7)
  L-aspartate + ATP = 4-phospho-L-aspartate + ADP [RHEA:23776]
Step 2 of 5: aspartate-semialdehyde dehydrogenase (EC 1.2.1.11). Genes: asd (E4L96_01160, A0A4Y9SSS7)
  L-aspartate 4-semialdehyde + phosphate + NADP(+) = 4-phospho-L-aspartate + NADPH + H(+) [RHEA:24284]
Step 4 of 5: homoserine kinase (EC 2.7.1.39). Genes: thrB (E4L96_23200, A0A4Y9RNI2)
  L-homoserine + ATP = O-phospho-L-homoserine + ADP + H(+) [RHEA:13985]

Not placed at a step:
Other members. Genes: E4L96_17335 (A0A4Y9S730)
